EMBL GEMs Geobacter sulfurreducens PCA: 4 hydroxyphenylacetate catabolism
Organism: Geobacter sulfurreducens PCA
5 reactions and 1 gene.
The model file names no subsystems; reactions are grouped by the subsystem or pathway that their identifiers have in BiGG, VMH, KEGG or MetaCyc, so a group may be only a fragment of its pathway.

1. 4 hydroxyphenylacetate 3 monooxygenase FADH2, EC 1.14.14.9
   Flavin adenine dinucleotide reduced + O2 + 4-Hydroxyphenylacetate -> Flavin adenine dinucleotide oxidized + H2O + 3-4-Dihydroxyphenylacetate  (cytosol)

2. 3 4 dihydroxyphenylacetate 2 3 dioxygenase, EC 1.13.11.15
   O2 + 3-4-Dihydroxyphenylacetate -> H+ + 2-Hydroxy-5-carboxymethylmuconate-Semialdehyde  (cytosol)

3. 4 carboxy 2 hydroxymuconate 6 semialdehyde dehydrogenase, EC 1.2.1.60
   H2O + Nicotinamide adenine dinucleotide + 2-Hydroxy-5-carboxymethylmuconate-Semialdehyde -> 2 H+ + Nicotinamide adenine dinucleotide - reduced + 5-Carboxymethyl-2-hydroxymuconate  (cytosol)

4. 5 carboxymethyl 2 hydroxymuconate delta isomerase, EC 5.3.3.10
   5-Carboxymethyl-2-hydroxymuconate -> 5-Carboxy-2-oxohept-3-enedioate  (cytosol)

5. 5 carboxy 2 oxohept 3 enedioate decarboxylation
   H+ + 5-Carboxy-2-oxohept-3-enedioate -> CO2 + 2-Hydroxyhepta-2-4-dienedioate  (cytosol)
   Genes: NP_951643.1